Organism: Campylobacter massiliensis. Proteins placed by automatic annotation (unreviewed entries).

Member: glucose-6-phosphate isomerase (EC 5.3.1.9). Genes: pgi (H7R39_01555, A0A842J2H0)
  alpha-D-glucose 6-phosphate = beta-D-fructose 6-phosphate [RHEA:11816]
Member: triose-phosphate isomerase (EC 5.3.1.1). Genes: tpiA (H7R39_10735, A0A842JCR8)
  D-glyceraldehyde 3-phosphate = dihydroxyacetone phosphate [RHEA:18585]
Member: phosphoenolpyruvate carboxykinase (ATP) (EC 4.1.1.49). Genes: pckA (H7R39_01095, A0A842J287)
  oxaloacetate + ATP = phosphoenolpyruvate + ADP + CO2 [RHEA:18617]

Pathway: gluconeogenesis (carbohydrate biosynthesis) in Campylobacter massiliensis.
